Oxidative phosphorylation in Ganoderma sinense ZZ0214-1

Class: Energy metabolism. Proteins placed by automatic annotation (unreviewed entries).

Other members. Genes: GSI_09829 (A0A2G8S2T0), GSI_05987 (A0A2G8SC04), GSI_00422 (A0A2G8SSQ4)
